Betaine biosynthesis via choline pathway in Fusarium subglutinans

Class: Amine and polyamine biosynthesis. Proteins placed by automatic annotation (unreviewed entries).

Sub-pathway: betaine aldehyde from choline (monooxygenase route)
Step 1 of 1: choline monooxygenase (EC 1.14.15.7). Genes: FSUBG_12858 (A0A8H5L3T2), FSUBG_12278 (A0A8H5L7A9), FSUBG_13330 (A0A8H5NWA6), FSUBG_9285 (A0A8H5PE32), FSUBG_5876 (A0A8H5Q0S3), FSUBG_1465 (A0A8H5QD17), FSUBG_7359 (A0A8H5UXR3)
  choline + 2 reduced [2Fe-2S]-[ferredoxin] + O2 + 2 H(+) = betaine aldehyde hydrate + 2 oxidized [2Fe-2S]-[ferredoxin] + H2O [RHEA:17769]
